# Acylcarnitine 4-hydroxyoctanoylcarnitine (SMP0123413, PW124869)

Organism: Homo sapiens
Category: Metabolic

## Summary
4-hydroxyoctanoylcarnitine is an acylcarnitine. The general role of acylcarnitines is to transport acyl-groups, organic acids and fatty acids, from the cytoplasm into the mitochondria so that they can be broken down to produce energy. As part of this process, 4-hydroxyoctanoic acid is first transported into the cell via the long-chain fatty acid transport protein 1 (FATP1). Once inside the cell it undergoes a reaction to form an acyl-CoA derivative called 4-hydroxyoctanoyl-CoA. This reaction is facilitated by the long-chain fatty-acid CoA ligase 1 protein, which adds a CoA moiety to appropriate acyl groups. Many acyl-CoA groups will then further react with other zwitterionic compounds such as carnitine (to form acylcarnitines) and amino acids (to form acyl amides). The carnitine needed to form acylcarnitines inside the cell is transported into the cell by the organic cation/carnitine transporter 2. In forming an acylcarnitine derivative, 4-hydroxyoctanoyl-CoA reacts with L-carnitine to form 4-hydroxyoctanoylcarnitine. This reaction is catalyzed by carnitine O-palmitoyltransferase. This enzyme resides in the mitochondrial outer membrane. While this reaction takes place, the 4-hydroxyoctanoylcarnitine is moved into the mitochondrial intermembrane space. Following the reaction, the newly synthesized acylcarnitine is transported into the mitochondrial matrix by a mitochondrial carnitine/acylcarnitine carrier protein found in the mitochondrial inner membrane. Once in the matrix, 4-hydroxyoctanoylcarnitine can react with the carnitine O-palmitoyltransferase 2 enzyme found in the mitochondrial inner membrane to once again form 4-hydroxyoctanoyl-CoA and L-carnitine. 4-hydroxyoctanoyl-CoA then enters into the mitochondrial beta-oxidation pathway to form aceytl-CoA. Acetyl-CoA can go on to enter the TCA cycle, or it can react with L-carnitine to form L-acetylcarnitine in a reaction catalyzed by Carnitine O-acetyltransferase. This reaction can occur in both directions, and L-acetylcarnitine and CoA can react to form acetyl-CoA and L-carnitine in certain circumstances. Finally, acetyl-CoA in the cytosol can be catalyzed by acetyl-CoA carboxylase 1 to form malonyl-CoA, which inhibits the action of carnitine O-palmitoyltransferase 1, thereby preventing 4-hydroxyoctanoylcarnitine from forming and thereby preventing it from being transported into the mitochondria.

## Reactions among these elements
1. Malonyl-CoA => Acetyl-CoA + Carbon dioxide; catalyst: Malonyl-CoA decarboxylase, mitochondrial (MLYCD)
2. Acetyl-CoA + L-Carnitine <=> L-Acetylcarnitine + Coenzyme A; catalyst: Carnitine O-acetyltransferase (CRAT)
3. L-Acetylcarnitine + L-Carnitine => Acetyl-CoA + Coenzyme A; catalyst: Carnitine O-acetyltransferase (CRAT)
4. Acetyl-CoA => Malonyl-CoA; catalyst: Acetyl-CoA carboxylase 1 (ACACA)

## Proteins
Carnitine O-palmitoyltransferase 1, liver isoform (CPT1A, P50416); Long-chain fatty acid transport protein 1 (SLC27A1, Q6PCB7); Mitochondrial carnitine/acylcarnitine carrier protein (SLC25A20, O43772); Long-chain-fatty-acid--CoA ligase 1 (ACSL1, P33121); Acetyl-CoA carboxylase 1 (ACACA, Q13085); Malonyl-CoA decarboxylase, mitochondrial (MLYCD, O95822); Carnitine O-palmitoyltransferase 2, mitochondrial (CPT2, P23786); Carnitine O-acetyltransferase (CRAT, P43155); Transporter

## Genes in the diagram
SLC22A5

## Compounds and other labels in the diagram
Acetyl-CoA; Adenosine monophosphate; Adenosine triphosphate; Biotin; Carbon dioxide; Coenzyme A; Fatty Acids; Hydroxyoctanoic acid; L-Acetylcarnitine; L-Carnitine; Magnesium; Malonyl-CoA; Manganese; Pyrophosphate

## References
PMID 1607358, PMID 8584017, PMID 14702039, PMID 12189492, PMID 7892212